MapMan bin: RNA processing > organelle machinery > RNA modification > C-to-U RNA editing > PPR-type RNA editing factor activities > RNA editing factor (ELI1)
Species: Carpinus fangiana
Database: MapMan bin assignment (PLAZA 5.0)
Identifier: 16.11.3.3.4.47
Parent bin: RNA processing > organelle machinery > RNA modification > C-to-U RNA editing > PPR-type RNA editing factor activities

Genes assigned to this bin (1):
- Cfa004077
